# Phenylalanine metabolism - Halosimplex pelagicum
KEGG pathway hpel00360
Organism: Halosimplex pelagicum (Prokaryotes > Archaea > Methanobacteriota > Halosimplex)
Derived from the reference map by orthology, which does not show that the pathway is active here.
Class: Metabolism > Amino acid metabolism

[Reactions]
  4-Hydroxy-2-oxopentanoate => Acetaldehyde. Acetaldehyde + Pyruvate <=> 4-Hydroxy-2-oxopentanoate (R00750, EC 4.1.3.39). Catalysed by 4-hydroxy 2-oxovalerate aldolase: HZS54_13875.
  Phenylacetyl-CoA => 2-(1,2-Epoxy-1,2-dihydrophenyl)acetyl-CoA. Phenylacetyl-CoA + Oxygen + NADPH + H+ <=> 2-(1,2-Epoxy-1,2-dihydrophenyl)acetyl-CoA + H2O + NADP+ (R09838, EC 1.14.13.149). Catalysed by ring-1,2-phenylacetyl-CoA epoxidase subunit PaaA: paaA (HZS54_22045); ring-1,2-phenylacetyl-CoA epoxidase subunit PaaB: HZS54_22050; ring-1,2-phenylacetyl-CoA epoxidase subunit PaaC: paaC (HZS54_22055).
  (3S)-3-Hydroxyadipyl-CoA => 3-Oxoadipyl-CoA. (3S)-3-Hydroxyadipyl-CoA + NAD+ <=> 3-Oxoadipyl-CoA + NADH + H+ (R06941, EC 1.1.1.157). Catalysed by 3-hydroxybutyryl-CoA dehydrogenase: HZS54_13740, HZS54_20850.
  Phenylpyruvate <=> L-Phenylalanine. L-Phenylalanine + 2-Oxoglutarate <=> Phenylpyruvate + L-Glutamate (R00694, EC 2.6.1.1, 2.6.1.9). Catalysed by aspartate aminotransferase: HZS54_14580, HZS54_24285; histidinol-phosphate aminotransferase: HZS54_18340.
  2-Phenylacetamide => Phenylacetic acid. 2-Phenylacetamide + H2O <=> Phenylacetic acid + Ammonia (R02540, EC 3.5.1.4). Catalysed by amidase: HZS54_12725.
  L-Phenylalanine => 2-Phenylacetamide. L-Phenylalanine + Oxygen <=> 2-Phenylacetamide + CO2 (R00698, EC 1.11.1.21). Catalysed by catalase-peroxidase: katG (HZS54_25870).
